Two-component system - Streptococcus toyakuensis
KEGG pathway stoy02020
Organism: Streptococcus toyakuensis (Prokaryotes > Bacteria > Bacilli > Streptococcus)
Projected from a reference pathway through KEGG orthologs, so not all of it need apply to this organism.
Class: Environmental Information Processing > Signal transduction

Two-component signal transduction systems enable bacteria to sense, respond, and adapt to changes in their environment or in their intracellular state. Each two-component system consists of a sensor protein-histidine kinase (HK) and a response regulator (RR). In the prototypical two-component pathway, the sensor HK phosphorylates its own conserved His residue in response to a signal(s) in the environment. Subsequently, the phosphoryl group of HK is transferred onto a specific Asp residue on the RR. The activated RR can then effect changes in cellular physiology, often by regulating gene expression. Two-component pathways thus often enable cells to sense and respond to stimuli by inducing changes in transcription.

## Interactions and regulation (reference wiring, genes placed by orthology)
  Key: -> activation, -| inhibition, => induced expression, =| repressed expression, --- binding, -+- dissociation, ..> indirect effect, -/- lost interaction, ... state change.
  Bacitracin/Ramoplanin A2/Vancomycin is linked to hk03 (relation type not given)
  hk03 -> STYK_16240 [liaR] (phosphorylation)
  STYK_16240 [liaR] => hk03; STYK_16240 [liaR]
  hk11 -> STYK_02190 [desR] (phosphorylation)
  STYK_11670 [vicK] -> STYK_11680 [vicR] (phosphorylation)
  Bacitracin is linked to ABC-MSD (relation type not given)
  STYK_00950 [saeS] -> STYK_00940 [saeR] (phosphorylation)
  ciaH -| ciaR
  ciaR => ciaR; ciaH
  STYK_02710 [nisR] => STYK_02710 [nisR]
  hk13 -> rr13 (phosphorylation)
  comE => comA; comB_1; comC; comE
  ABC-MSD -> STYK_05910 [braS]
  STYK_05910 [braS] -> STYK_05900 [braR] (phosphorylation)
  STYK_05900 [braR] => ABC-MSD

## Genes
  STYK_00100: beta-lactamase class C [K01467; EC 3.5.2.6]
  glnA (STYK_03200): glutamine synthetase [K01915; EC 6.3.1.2]
  pstS (STYK_06650): phosphate transport system substrate-binding protein [K02040]
  dnaA (STYK_00010): chromosomal replication initiator protein [K02313]
  dltA (STYK_19100): D-alanine--poly(phosphoribitol) ligase subunit 1 [K03367; EC 6.1.1.13]
  dltD (STYK_19070): D-alanine transfer protein [K03740]
  htrA (STYK_19630): serine protease [K04771; EC 3.4.21.107]
  STYK_15110: D-alanyl-D-alanine carboxypeptidase [K07260; EC 3.4.17.14]
  STYK_11670: two-component system, OmpR family, sensor histidine kinase VicK [K07652; EC 2.7.13.3]
  STYK_11680: two-component system, OmpR family, response regulator VicR [K07668]
  STYK_02190: two-component system, NarL family, response regulator DesR [K07693]
  hk13 (STYK_03370): two-component system, LytTR family, sensor histidine kinase AgrC [K07706; EC 2.7.13.3]
  rr13 (STYK_03360): two-component system, LytTR family, response regulator AgrA [K07707]
  STYK_14250: histidine kinase [K07718; EC 2.7.13.3]
  STYK_18490: hypothetical protein [K07718; EC 2.7.13.3]
  hk11 (STYK_02180): two-component system, NarL family, sensor histidine kinase DesK [K07778; EC 2.7.13.3]
  STYK_00950: two-component system, OmpR family, sensor histidine kinase SaeS [K10681; EC 2.7.13.3]
  STYK_00940: two-component system, OmpR family, response regulator SaeR [K10682]
  hk03 (STYK_16250): two-component system, NarL family, sensor histidine kinase LiaS [K11617; EC 2.7.13.3]
  STYK_16240: two-component system, NarL family, response regulator LiaR [K11618]
  comA (STYK_00490): bacteriocin cleavage/export ABC transporter [K12292; EC 3.4.22.-]
  comB_1 (STYK_00500): competence factor transport accessory protein ComB [K12293]
  comE (STYK_19590): two-component system, LytTR family, response regulator ComE [K12295]
  comC (STYK_19610): competence-stimulating peptide [K12415]
  dltC (STYK_19080): D-alanine--poly(phosphoribitol) ligase subunit 2 [K14188; EC 6.1.1.13]
  ciaH (STYK_07730): two-component system, OmpR family, sensor histidine kinase CiaH [K14982; EC 2.7.13.3]
  ciaR (STYK_07720): two-component system, OmpR family, response regulator CiaR [K14983]
  STYK_05910: two-component system, OmpR family, sensor histidine kinase BraS/BceS [K19081; EC 2.7.13.3]
  STYK_05900: two-component system, OmpR family, response regulator protein BraR/BceR [K19082]
  ABC-MSD (STYK_12080): bacitracin transport system permease protein [K19084]
  STYK_02710: two-component system, OmpR family, lantibiotic biosynthesis response regulator NisR/SpaR [K20488]
  STYK_02030: low molecular weight protein-tyrosine phosphatase [K25307; EC 3.1.3.48]
